Organism: Pseudomonas jessenii. Proteins placed by automatic annotation (unreviewed entries).

Sub-pathway: 2-oxobutanoate from L-threonine
Step 1 of 1: threonine ammonia-lyase (EC 4.3.1.19). Genes: ilvA (SAMN04490187_0637, A0A231GBD3), ilvA (SAMN04490187_4108, A0A231GRK1), ilvA (FHG55_19470, A0A5C4KXD3), ilvA (FHG55_05465, A0A5C4L3E7)
  L-threonine = 2-oxobutanoate + NH4(+) [RHEA:22108]

Sub-pathway: L-isoleucine from 2-oxobutanoate
Step 1 of 4: acetolactate synthase (EC 2.2.1.6). Genes: SAMN04490187_0011 (A0A231FWJ5), SAMN04490187_0012 (A0A231FXB1), FHG55_10570 (A0A5C4KYJ3)
  2 pyruvate + H(+) = (2S)-2-acetolactate + CO2 [RHEA:25249]
Step 2 of 4: ketol-acid reductoisomerase (NADP(+)) (EC 1.1.1.86); ketol-acid reductoisomerase [NAD(P)(+)] (EC 1.1.1.383). Genes: ilvC (SAMN04490187_0010, A0A231FWE6), ilvC (FHG55_10560, A0A5C4KYX8)
  (2R)-2,3-dihydroxy-3-methylbutanoate + NADP(+) = (2S)-2-acetolactate + NADPH + H(+) [RHEA:22068]
  (2R,3R)-2,3-dihydroxy-3-methylpentanoate + NADP(+) = (S)-2-ethyl-2-hydroxy-3-oxobutanoate + NADPH + H(+) [RHEA:13493]
Step 3 of 4: dihydroxy-acid dehydratase (EC 4.2.1.9). Genes: ilvD (SAMN04490187_3484, A0A231G103), ilvD (FHG55_19585, A0A5C4KXF3)
  (2R)-2,3-dihydroxy-3-methylbutanoate = 3-methyl-2-oxobutanoate + H2O [RHEA:24809]
  (2R,3R)-2,3-dihydroxy-3-methylpentanoate = (S)-3-methyl-2-oxopentanoate + H2O [RHEA:27694]
Step 3 of 4: dihydroxy-acid dehydratase (EC 4.2.1.9). Genes: ilvD (SAMN04490187_0612, A0A231GBP3)
  (2R,3R)-2,3-dihydroxy-3-methylpentanoate = (S)-3-methyl-2-oxopentanoate + H2O [RHEA:27694]
  (2R)-2,3-dihydroxy-3-methylbutanoate = 3-methyl-2-oxobutanoate + H2O [RHEA:24809]
Step 4 of 4: branched-chain-amino-acid transaminase (EC 2.6.1.42). Genes: ilvE (SAMN04490187_1870, A0A231GK51), FHG55_28160 (A0A5C4KPL8)
  L-leucine + 2-oxoglutarate = 4-methyl-2-oxopentanoate + L-glutamate [RHEA:18321]
  L-isoleucine + 2-oxoglutarate = (S)-3-methyl-2-oxopentanoate + L-glutamate [RHEA:24801]
  L-valine + 2-oxoglutarate = 3-methyl-2-oxobutanoate + L-glutamate [RHEA:24813]
Step 4 of 4: branched-chain-amino-acid transaminase (EC 2.6.1.42). Genes: SAMN04490187_3678 (A0A231GS91)
  L-leucine + 2-oxoglutarate = 4-methyl-2-oxopentanoate + L-glutamate [RHEA:18321]
  L-valine + 2-oxoglutarate = 3-methyl-2-oxobutanoate + L-glutamate [RHEA:24813]
  L-isoleucine + 2-oxoglutarate = (S)-3-methyl-2-oxopentanoate + L-glutamate [RHEA:24801]

Not placed at a step:
Other members. Genes: ilvN (FHG55_10565, A0A5C4KYP3)

Pathway: L-isoleucine biosynthesis (amino-acid biosynthesis) in Pseudomonas jessenii.
